D-glycero-D-manno-heptose 7-phosphate biosynthesis in Chromobacterium alticapitis

Class: Carbohydrate biosynthesis. Proteins placed by automatic annotation (unreviewed entries).

Sub-pathway: D-glycero-alpha-D-manno-heptose 7-phosphate and D-glycero-beta-D-manno-heptose 7-phosphate from sedoheptulose 7-phosphate
Step 1 of 1: D-sedoheptulose-7-phosphate isomerase (EC 5.3.1.28). Genes: gmhA (C2I19_02865, A0A2S5DKQ6), gmhA (C2I19_00600, A0A2S5DLJ4)
  2 D-sedoheptulose 7-phosphate = D-glycero-alpha-D-manno-heptose 7-phosphate + D-glycero-beta-D-manno-heptose 7-phosphate [RHEA:27489]
